Pathway: Th1 and Th2 cell differentiation - Macaca mulatta (rhesus monkey)
KEGG pathway mcc04658
Organism: Macaca mulatta (rhesus monkey) (Eukaryotes > Animals > Mammals > Primates)
Derived from the reference map by orthology, which does not show that the pathway is active here.
Class: Organismal Systems > Immune system

Immunity to different classes of microorganisms is orchestrated by separate lineages of effector T helper (TH)-cells, which differentiate from naive CD4+ precursor cells in response to cues provided by antigen presenting cells (APC) and include T helper type 1 (Th1) and Th2. Th1 cells are characterized by the transcription factor T-bet and signal transducer and activator of transcription (STAT) 4, and the production of IFN-gamma. These cells stimulate strong cell-mediated immune responses, particularly against intracellular pathogens. On the other hand, transcription factors like GATA-3 and STAT6 drive the generation of Th2 cells that produce IL-4, IL-5 and IL-13 and are necessary for inducing the humoral response to combat parasitic helminths (type 2 immunity) and isotype switching to IgG1 and IgE. The balance between Th1/Th2 subsets determines the susceptibility to disease states, where the improper development of Th2 cells can lead to allergy, while an overactive Th1 response can lead to autoimmunity.

[Interactions and regulation (reference wiring, genes placed by orthology)]
DLL3/DLL4/DLL1 activates NOTCH3.
NOTCH3 activates the complex of MAML3/MAML2/MAML1 + RBPJ/RBPJL and the complex of NFKB1 + RELA.
The complex of NFKB1 + RELA induces expression of IFNG.
The complex of MAML3/MAML2/MAML1 + RBPJ/RBPJL induces expression of TBX21.
IFNG activates IFNGR1/IFNGR2.
IFNGR1/IFNGR2 activates STAT1.
IFNGR1/IFNGR2 binds JAK1/JAK2.
STAT1 induces expression of TBX21, IFNG and IL12RB1/IL12RB2.
IL12A/IL12B activates IL12RB1/IL12RB2.
IL12RB1/IL12RB2 activates STAT4.
IL12RB1/IL12RB2 binds JAK2 and TYK2.
STAT4 induces expression of TBX21, IFNG and IL12RB1/IL12RB2.
CD4 binds LCK.
LCK activates ZAP70.
ZAP70 activates LAT.
LAT activates PLCG1.
PLCG1 activates D-myo-Inositol 1,4,5-trisphosphate and Diacylglycerol.
Diacylglycerol activates PRKCQ.
PRKCQ indirectly activates CHUK/IKBKB/IKBKG.
CHUK/IKBKB/IKBKG phosphorylates NFKBIB/NFKBIA/NFKBIE.
Calcium cation activates PPP3CB group (PPP3CB, PPP3CC, PPP3CA, PPP3R1, PPP3R2, CHP2, CHP1).
PPP3CB group activates NFATC2 group (NFATC2, NFATC1, NFATC3, NFAT5, NFATC4) by dephosphorylation.
NFATC2 group induces expression of TBX21, IFNG, IL12RB1/IL12RB2, GATA3, IL2RA, IL4R, IL4, IL2, IL5 and IL13.
MAMU-DRA group (MAMU-DRA, MAMU-DRB5, 100428435 [MHC2], MAMU-DMB, 106997902 [MHC2], 114669810 [MHC2], 114675357 [MHC2], MAMU-DRB1, MAMU-DQB1, MAMU-DOB, MAMU-DMA, MAMU-DOA, MAMU-DPB, MAMU-DPA, MAMU-DQA1) activates the complex of 696306 [TRBV] group (696306 [TRBV], 697904 [TRBV], 698785 [TRBV], 703029 [TRBV]) + 710149 [TRAV] + CD247.
The complex of 696306 [TRBV] group + 710149 [TRAV] + CD247 binds ZAP70.
MAPK1/MAPK3 activates FOS by phosphorylation.
FOS induces expression of TBX21, IFNG, IL12RB1/IL12RB2, GATA3, IL2RA, IL4R, IL4, IL2, IL5 and IL13.
NFKB1/RELA dissociates from NFKBIB/NFKBIA/NFKBIE.
NFKB1/RELA induces expression of TBX21, IFNG, IL12RB1/IL12RB2, GATA3, IL2RA, IL4R, IL4, IL2, IL5 and IL13.
IL2 activates IL2RA/IL2RB/IL2RG.
IL2RA/IL2RB/IL2RG activates STAT5A/STAT5B.
IL2RA/IL2RB/IL2RG binds JAK1/JAK3/114669853 [JAK3].
STAT5A/STAT5B induces expression of GATA3, IL2RA, IL4R, IL4 and IL2.
MAPK12 group (MAPK12, MAPK11, MAPK14, MAPK13) activates JUN by phosphorylation.
JUN induces expression of TBX21, IFNG, IL12RB1/IL12RB2, GATA3, IL2RA, IL4R, IL4, IL2, IL5 and IL13.
MAPK10/MAPK8/MAPK9 activates JUN by phosphorylation.
IL4 activates IL4R.
IL4R activates STAT6.
IL4R binds JAK1/JAK3/114669853 [JAK3].
STAT6 induces expression of GATA3, IL2RA, IL4R, IL4 and IL2.
GATA3 induces expression of GATA3, IL2RA, IL4R, IL4, IL2, IL5, IL13 and MAF.
GATA3 inhibits TBX21.
GATA3 represses expression of IL12RB1/IL12RB2.
TBX21 induces expression of IFNG and IL12RB1/IL12RB2.
TBX21 represses expression of GATA3 and IL4.
TBX21 binds RUNX3.
JAG1/JAG2 activates NOTCH1/NOTCH2.
NOTCH1/NOTCH2 activates the complex of MAML3/MAML2/MAML1 + RBPJ/RBPJL.
The complex of MAML3/MAML2/MAML1 + RBPJ/RBPJL induces expression of GATA3 and IL4.
MAF induces expression of IL2RA, IL4R and IL4.

[Genes]
PLCG1 (697069): 1-phosphatidylinositol 4,5-bisphosphate phosphodiesterase gamma-1 isoform X1 [K01116; EC 3.1.4.11]
NFKB1 (710324): nuclear factor NF-kappa-B p105 subunit [K02580]
NFKBIB (694844): NF-kappa-B inhibitor beta [K02581]
NOTCH1 (709947): neurogenic locus notch homolog protein 1 [K02599]
PPP3CB (706955): serine/threonine-protein phosphatase 2B catalytic subunit beta isoform isoform X7 [K04348; EC 3.1.3.16]
PPP3CC (708233): serine/threonine-protein phosphatase 2B catalytic subunit gamma isoform isoform X2 [K04348; EC 3.1.3.16]
PPP3CA (709773): serine/threonine-protein phosphatase 2B catalytic subunit alpha isoform [K04348; EC 3.1.3.16]
MAPK1 (698569): mitogen-activated protein kinase 1 [K04371; EC 2.7.11.24]
MAPK3 (708938): mitogen-activated protein kinase 3 isoform X1 [K04371; EC 2.7.11.24]
FOS (702077): proto-oncogene c-Fos [K04379]
MAPK10 (699736): mitogen-activated protein kinase 10 isoform 1 [K04440; EC 2.7.11.24]
MAPK8 (711115): mitogen-activated protein kinase 8 isoform X1 [K04440; EC 2.7.11.24]
MAPK9 (715782): mitogen-activated protein kinase 9 isoform X2 [K04440; EC 2.7.11.24]
MAPK12 (715745): mitogen-activated protein kinase 12 isoform X1 [K04441; EC 2.7.11.24]
MAPK11 (715794): mitogen-activated protein kinase 11 [K04441; EC 2.7.11.24]
MAPK14 (718976): mitogen-activated protein kinase 14 isoform X1 [K04441; EC 2.7.11.24]
MAPK13 (719085): mitogen-activated protein kinase 13 isoform X1 [K04441; EC 2.7.11.24]
NFATC1 (698089): nuclear factor of activated T-cells, cytoplasmic 1 isoform X2 [K04446]
NFATC3 (702390): nuclear factor of activated T-cells, cytoplasmic 3 isoform X2 [K04446, K17333]
NFAT5 (705518): nuclear factor of activated T-cells 5, tonicity-responsive [K04446]
NFATC2 (710601): nuclear factor of activated T-cells, cytoplasmic 2 isoform X1 [K04446, K17332]
NFATC4 (714785): nuclear factor of activated T-cells, cytoplasmic 4 isoform X2 [K04446]
JAK2 (694184): tyrosine-protein kinase JAK2 [K04447; EC 2.7.10.2]
JUN (716452): transcription factor AP-1 [K04448]
CHUK (709511): inhibitor of nuclear factor kappa-B kinase subunit alpha isoform X3 [K04467; EC 2.7.11.10]
IFNG (574282): interferon gamma precursor [K04687]
NFKBIA (695335): NF-kappa-B inhibitor alpha [K04734]
RELA (715919): transcription factor p65 isoform X1 [K04735]
IL12RB1 (574199): interleukin-12 receptor subunit beta-1 [K05063]
IL12RB2 (700677): interleukin-12 receptor subunit beta-2 [K05064]
IL2RA (574300): interleukin-2 receptor subunit alpha precursor [K05068]
IL2RB (696331): interleukin-2 receptor subunit beta precursor [K05069]
IL2RG (641338): cytokine receptor common subunit gamma precursor [K05070]
IL4R (705404): interleukin-4 receptor subunit alpha isoform X2 [K05071]
IFNGR1 (100423877): interferon gamma receptor 1 precursor [K05132]
IFNGR2 (699489): interferon gamma receptor 2 [K05133]
IL12A (703205): interleukin-12 subunit alpha [K05406]
IL12B (694747): interleukin-12 subunit beta precursor [K05425]
IL5 (710622): interleukin-5 precursor [K05428]
IL2 (708017): interleukin-2 precursor [K05429]
IL4 (574281): interleukin-4 precursor [K05430]
IL13 (574325): interleukin-13 precursor [K05435]
LCK (717704): tyrosine-protein kinase Lck isoform X1 [K05856; EC 2.7.10.2]
NFKBIE (702498): LOW QUALITY PROTEIN: NF-kappa-B inhibitor epsilon [K05872]
DLL3 (697453): LOW QUALITY PROTEIN: delta-like protein 3 [K06051]
DLL4 (704898): delta-like protein 4 [K06051]
DLL1 (714731): delta-like protein 1 [K06051]
JAG1 (718580): protein jagged-1 [K06052]
RBPJ (694601): recombining binding protein suppressor of hairless [K06053]
RBPJL (717625): recombining binding protein suppressor of hairless-like protein [K06053]
MAML3 (697863): mastermind-like protein 3 [K06061]
MAML2 (700074): mastermind-like protein 2 isoform X1 [K06061]
MAML1 (715047): mastermind-like protein 1 [K06061]
PPP3R1 (100428682): calcineurin subunit B type 1 isoform X3 [K06268]
PPP3R2 (574258): calcineurin subunit B type 2 [K06268]
CHP2 (701087): calcineurin-like EF hand protein 2 [K06268]
CHP1 (705482): calcineurin-like EF hand protein 1 [K06268]
CD3D (699582): T-cell surface glycoprotein CD3 delta chain isoform X1 [K06450]
CD3E (699467): T-cell surface glycoprotein CD3 epsilon chain isoform X1 [K06451]
CD3G (705270): T-cell surface glycoprotein CD3 gamma chain precursor [K06452]
CD247 (697814): T-cell surface glycoprotein CD3 zeta chain precursor [K06453]
CD4 (713807): T-cell surface glycoprotein CD4 precursor [K06454]
MAMU-DRA (100187587): mamu class II histocompatibility antigen, DR alpha chain precursor [K06752]
MAMU-DRB5 (100428228): LOW QUALITY PROTEIN: MHC class II antigen, Mamu-DRB5 [K06752]
100428435: HLA class II histocompatibility antigen, DRB1-3 chain [K06752]
MAMU-DMB (100429857): major histocompatibility complex, class II, DM beta precursor [K06752]
106997902: DLA class II histocompatibility antigen, DR-1 beta chain-like isoform X1 [K06752]
114669810: HLA class II histocompatibility antigen, DP alpha 1 chain [K06752]
114675357: HLA class II histocompatibility antigen, DP beta 1 chain-like [K06752]
MAMU-DRB1 (692100): major histocompatibility complex, class II, DR beta 1 precursor [K06752]
MAMU-DQB1 (716823): major histocompatibility complex, class II, DQ beta 1 precursor [K06752]
MAMU-DOB (717702): major histocompatibility complex, class II, DO beta precursor [K06752]
MAMU-DMA (717870): major histocompatibility complex, class II, DM alpha precursor [K06752]
MAMU-DOA (717947): major histocompatibility complex, class II, DO alpha precursor [K06752]
MAMU-DPB (717969): major histocompatibility complex, class II, DP beta [K06752]
MAMU-DPA (717992): major histocompatibility complex, class II, DP alpha [K06752]
MAMU-DQA1 (720582): major histocompatibility complex, class II, DQ alpha 1 precursor [K06752]
IKBKB (704683): inhibitor of nuclear factor kappa-B kinase subunit beta [K07209; EC 2.7.11.10]
IKBKG (701237): NF-kappa-B essential modulator isoform X1 [K07210]
ZAP70 (707555): tyrosine-protein kinase ZAP-70 isoform X1 [K07360; EC 2.7.10.2]
LAT (704656): linker for activation of T-cells family member 1 isoform X2 [K07362]
MAF (106995090): transcription factor Maf [K09035]
RUNX3 (719447): runt-related transcription factor 3 [K09279]
TBX21 (694044): T-box transcription factor TBX21 [K10166]
710149: T cell receptor alpha chain V region [K10784]
696306: T-cell receptor beta chain V region [K10785]
697904: T-cell receptor beta chain V region [K10785]
698785: T-cell receptor beta chain V region [K10785]
703029: T-cell receptor beta chain V region [K10785]
JAK1 (677689): tyrosine-protein kinase JAK1 [K11217; EC 2.7.10.2]
114669853: LOW QUALITY PROTEIN: tyrosine-protein kinase JAK3-like [K11218; EC 2.7.10.2]
JAK3 (720040): LOW QUALITY PROTEIN: tyrosine-protein kinase JAK3 [K11218; EC 2.7.10.2]
TYK2 (574130): non-receptor tyrosine-protein kinase TYK2 isoform X1 [K11219; EC 2.7.10.2]
STAT1 (693650): signal transducer and activator of transcription 1-alpha/beta [K11220]
STAT4 (693854): signal transducer and activator of transcription 4 isoform X2 [K11222]
STAT5A (574129): signal transducer and activator of transcription 5A isoform 2 [K11223]
STAT5B (709760): signal transducer and activator of transcription 5B isoform X1 [K11224]
STAT6 (714159): signal transducer and activator of transcription 6 [K11225]
GATA3 (713840): trans-acting T-cell-specific transcription factor GATA-3 isoform X1 [K17895]
PRKCQ (722559): protein kinase C theta type [K18052; EC 2.7.11.13]
NOTCH2 (713798): neurogenic locus notch homolog protein 2 precursor [K20994]
NOTCH3 (719119): neurogenic locus notch homolog protein 3 [K20995]
JAG2 (708991): protein jagged-2 isoform X1 [K21635]
